MapMan bin: Lipid metabolism > fatty acid biosynthesis > endoplasmic reticulum-localized fatty acid elongase (FAE) system > fatty acid elongation complex > condensing enzyme activities > 3-ketoacyl-CoA synthase (KCS)
Species: Erigeron canadensis
Database: MapMan bin assignment (PLAZA 5.0)
Identifier: 5.1.6.1.4.1
Parent bin: Lipid metabolism > fatty acid biosynthesis > endoplasmic reticulum-localized fatty acid elongase (FAE) system > fatty acid elongation complex > condensing enzyme activities

Genes assigned to this bin (32):
- ECA276G0007
- ECA246G3731
- ECA233G3735
- ECA233G2921
- ECA240G2114
- ECA234G3428
- ECA236G4978
- ECA234G0064
- ECA234G0740
- ECA236G4161
- ECA247G3226
- ECA234G3100
- ECA248G2963
- ECA233G5524
- ECA240G1927
- ECA238G3171
- ECA234G2941
- ECA238G4569
- ECA236G1214
- ECA234G4383
- ECA240G2555
- ECA248G3669
- ECA238G2934
- ECA276G0002
- ECA240G3884
- ECA246G3487
- ECA234G2585
- ECA236G4905
- ECA276G0008
- ECA236G2668
- ECA236G4657
- ECA236G2994
